Glyoxylate and dicarboxylate metabolism in Francisella noatunensis subsp. orientalis (strain Toba 04)
Subsystem of Path2Models BMID000000142311, a genome-scale metabolic model of Francisella noatunensis subsp. orientalis (strain Toba 04). It holds 7 reactions and 10 genes.
The model assigns no subsystems; reactions are grouped by the KEGG pathway of their KEGG reaction, so a group may be only a fragment of its pathway. Arrows are two-way because the pipeline did not curate directions.

1. acetyl-CoA:oxaloacetate C-acetyltransferase (thioester-hydrolysing), EC 2.3.3.1, 2.3.3.3, 4.1.3.7
   H2O + acetyl-CoA(4-) + oxaloacetate ⇌ H(+) + CoA + citrate  (intracellular)
   Genes: OOM_0566 or OOM_1389
   KEGG R00351

2. L-Glutamate:ammonia ligase (ADP-forming), EC 6.3.1.2
   H(+) + L-glutamine zwitterion + ADP + phosphate ⇌ NH4(+) + ATP + L-glutamate  (intracellular)
   Genes: OOM_0153 or OOM_0152
   KEGG R00253

3. glycine synthase, EC 1.4.4.2, 1.8.1.4, 2.1.2.10
   glycine + (6S)-5,6,7,8-tetrahydrofolate + NAD(+) ⇌ NADH(2-) + CO(2) + NH4(+) + (6R)-5,10-methylenetetrahydrofolate  (intracellular)
   Genes: OOM_1070 or OOM_1638 or OOM_1069
   KEGG R01221

4. 5,10-Methylenetetrahydrofolate:glycine hydroxymethyltransferase, EC 2.1.2.1
   (6R)-5,10-methylenetetrahydrofolate + H2O + glycine ⇌ L-serine + (6S)-5,6,7,8-tetrahydrofolate  (intracellular)
   Genes: OOM_1564 or OOM_1069
   KEGG R00945

5. L-Serine:glyoxylate aminotransferase, EC 2.6.1.45
   L-serine + glyoxylate ⇌ glycine + 3-hydroxypyruvate  (intracellular)
   Genes: OOM_1564
   KEGG R00588

6. (S)-malate:NAD+ oxidoreductase, EC 1.1.1.299, 1.1.1.37, 1.1.1.38
   H(+) + NADH(2-) + oxaloacetate ⇌ NAD(+) + (S)-malate  (intracellular)
   Genes: OOM_1755
   KEGG R00342

7. 2-Phosphoglycolate phosphohydrolase, EC 3.1.3.18
   H2O + 2-phosphonatoglycolate(3-) ⇌ glycolate + phosphate  (intracellular)
   Genes: OOM_1158
   KEGG R01334

Genes: OOM_0566, OOM_1389, OOM_1755, OOM_0153, OOM_0152, OOM_1564, OOM_1069, OOM_1158, OOM_1070, OOM_1638